Acanthocystis turfacea Chlorella virus Can0610SP

Carbohydrate-active enzymes of this genome, by CAZy family (locus or protein name [GenBank protein]).
Taxonomy ID: 1278269
Lineage: Viruses; Varidnaviria; Bamfordvirae; Nucleocytoviricota; Megaviricetes; Algavirales; Phycodnaviridae; Chlorovirus; unclassified Chlorovirus
Glycoside Hydrolases (GH) in 6 proteins; GlycosylTransferases (GT) in 8 proteins; Polysaccharide Lyases (PL) in 2 proteins; Auxiliary Activitys (AA) in 1 proteins; Carbohydrate-Binding Modules (CBM) in 2 proteins

GH16
  ATCVCan0610SP_985R [AGE49661.1]
  ATCVCan0610SP_1001L [AGE49665.1]
GH18
  ATCVCan0610SP_936R [AGE49647.1]
GH46
  ATCVCan0610SP_244R [AGE49428.1]
GH51
  ATCVCan0610SP_1009L [AGE49668.1]
GT2
  ATCVCan0610SP_210L [AGE49416.1]
  ATCVCan0610SP_978L [AGE49660.1]
  ATCVCan0610SP_487L [AGE49506.1]
  ATCVCan0610SP_140R [AGE49391.1]
  ATCVCan0610SP_495R [AGE49508.1]
  ATCVCan0610SP_1002R [AGE49666.1]
GT4
  ATCVCan0610SP_789L [AGE49604.1]
GT114
  ATCVCan0610SP_1007R [AGE49667.1]
PL14
  ATCVCan0610SP_613L [AGE49548.1]
  ATCVCan0610SP_919L [AGE49643.1]
AA15
  ATCVCan0610SP_442R (partial) [AGE49492.1]
CBM2+GH18
  ATCVCan0610SP_996R [AGE49664.1]
CBM14
  ATCVCan0610SP_438R [AGE49491.1]